Pathway: Glyoxylate and dicarboxylate metabolism - Roseobacter litoralis
KEGG pathway rli00630
Organism: Roseobacter litoralis (Prokaryotes > Bacteria > Alphaproteobacteria > Roseobacter)
Genes are placed on KEGG's reference pathway by orthology. The organism may not use every step.
Class: Metabolism > Carbohydrate metabolism

## Ethylmalonyl pathway (module M00373, complete in this genome)
(1) Acetyl-CoA => Acetoacetyl-CoA. 2 Acetyl-CoA <=> CoA + Acetoacetyl-CoA (R00238, EC 2.3.1.9). Catalysed by acetyl-CoA C-acetyltransferase: fadA (RLO149_c004660), phbA1 (RLO149_c027520), thlA (RLO149_c039150), phbA2 (RLO149_c044530).
(2) Acetoacetyl-CoA => (R)-3-Hydroxybutanoyl-CoA. (R)-3-Hydroxybutanoyl-CoA + NADP+ <=> Acetoacetyl-CoA + NADPH + H+ (R01977, EC 1.1.1.36). Catalysed by acetoacetyl-CoA reductase: phaB (RLO149_c027530).
(3) (R)-3-Hydroxybutanoyl-CoA => Crotonoyl-CoA. (R)-3-Hydroxybutanoyl-CoA <=> Crotonoyl-CoA + H2O (R03027, EC 4.2.1.55). Catalysed by 3-hydroxybutyryl-CoA dehydratase: RLO149_c027240, RLO149_c040990.
(4) Crotonoyl-CoA => (2S)-Ethylmalonyl-CoA. (2S)-Ethylmalonyl-CoA + NADP+ <=> Crotonoyl-CoA + CO2 + NADPH + H+ (R09291, EC 1.3.1.85). Catalysed by crotonyl-CoA carboxylase/reductase: ccr (RLO149_c030710).
(5) (2S)-Ethylmalonyl-CoA <=> (2R)-Ethylmalonyl-CoA (R09979, EC 5.1.99.1). Catalysed by methylmalonyl-CoA/ethylmalonyl-CoA epimerase: mcee (RLO149_c035990).
(6) (2R)-Ethylmalonyl-CoA <=> (2S)-Methylsuccinyl-CoA (R09292, EC 5.4.99.63). Catalysed by ethylmalonyl-CoA mutase: mutB2 (RLO149_c030730).
(7) (2S)-Methylsuccinyl-CoA => 2-Methylfumaryl-CoA. (2S)-Methylsuccinyl-CoA + Electron-transferring flavoprotein <=> 2-Methylfumaryl-CoA + Reduced electron-transferring flavoprotein (R09293, EC 1.3.8.12). Catalysed by (2S)-methylsuccinyl-CoA dehydrogenase: RLO149_c034140.
(8) 2-Methylfumaryl-CoA => L-erythro-3-Methylmalyl-CoA. L-erythro-3-Methylmalyl-CoA <=> 2-Methylfumaryl-CoA + H2O (R05076, EC 4.2.1.148). Catalysed by 2-methylfumaryl-CoA hydratase: RLO149_c030850.
(9) L-erythro-3-Methylmalyl-CoA => Propanoyl-CoA + Glyoxylate. Propanoyl-CoA + Glyoxylate <=> L-erythro-3-Methylmalyl-CoA (R00934, EC 4.1.3.24). Catalysed by malyl-CoA/(S)-citramalyl-CoA lyase: mcl2 (RLO149_c036850), mcl1 (RLO149_c002070).
(10) Glyoxylate <=> L-Malyl-CoA. L-Malyl-CoA <=> Acetyl-CoA + Glyoxylate (R00473, EC 4.1.3.24). Catalysed by malyl-CoA/(S)-citramalyl-CoA lyase: mcl2, mcl1.
(11) L-Malyl-CoA => (S)-Malate. L-Malyl-CoA + H2O <=> (S)-Malate + CoA (R10612, EC 3.1.2.30). Catalysed by (3S)-malyl-CoA thioesterase: RLO149_c030880.
(12) From the product of step 9: Propanoyl-CoA => (S)-Methylmalonyl-CoA. ATP + Propanoyl-CoA + HCO3- <=> ADP + Orthophosphate + (S)-Methylmalonyl-CoA (R01859, EC 6.4.1.3). Catalysed by propionyl-CoA carboxylase alpha subunit: accC2 (RLO149_c011790); propionyl-CoA carboxylase beta subunit: pccB (RLO149_c011750).
(13) (S)-Methylmalonyl-CoA => (R)-Methylmalonyl-CoA. (R)-Methylmalonyl-CoA <=> (S)-Methylmalonyl-CoA (R02765, EC 5.1.99.1). Catalysed by methylmalonyl-CoA/ethylmalonyl-CoA epimerase: mcee.
(14) (R)-Methylmalonyl-CoA <=> Succinyl-CoA (R00833, EC 5.4.99.2). Catalysed by methylmalonyl-CoA mutase: mutB1 (RLO149_c011820).

## Methylaspartate cycle (module M00740, partly present)
(1) Oxaloacetate + Acetyl-CoA <=> Citrate. Citrate + CoA <=> Acetyl-CoA + H2O + Oxaloacetate (R00351, EC 2.3.3.1). Catalysed by citrate synthase: gltA (RLO149_c024390).
(2) Citrate <=> cis-Aconitate. Citrate <=> cis-Aconitate + H2O (R01325, EC 4.2.1.3). Catalysed by aconitate hydratase: acnA (RLO149_c020000).
(3) cis-Aconitate <=> Isocitrate. Isocitrate <=> cis-Aconitate + H2O (R01900, EC 4.2.1.3). Catalysed by aconitate hydratase: acnA.
(4) Isocitrate => Oxalosuccinate. Isocitrate + NADP+ <=> Oxalosuccinate + NADPH + H+ (R01899, EC 1.1.1.42). Catalysed by isocitrate dehydrogenase: icd1 (RLO149_c013370), icd2 (RLO149_c018470).
(5) Oxalosuccinate => 2-Oxoglutarate. Oxalosuccinate <=> 2-Oxoglutarate + CO2 (R00268, EC 1.1.1.42). Catalysed by isocitrate dehydrogenase: icd1, icd2.
(6) 2-Oxoglutarate => L-Glutamate. L-Glutamate + NADP+ + H2O <=> 2-Oxoglutarate + Ammonia + NADPH + H+ (R00248, EC 1.4.1.3). Catalysed by glutamate dehydrogenase (NAD(P)+): gluD (RLO149_c029320).
(7) L-Glutamate => L-threo-3-Methylaspartate. Reaction R00262. No gene is listed for this step.
(8) L-threo-3-Methylaspartate => Mesaconate. Reaction R03696. No gene is listed for this step.
(9) Mesaconate => 2-Methylfumaryl-CoA. Reaction R10904. No gene is listed for this step.
(10) 2-Methylfumaryl-CoA => L-erythro-3-Methylmalyl-CoA. Reaction R05076 (RLO149_c030850), as in step 8 of module M00373.
(11) L-erythro-3-Methylmalyl-CoA => Glyoxylate. Reaction R00934 (mcl2, mcl1), as in step 9 of module M00373.
(12) Glyoxylate + Acetyl-CoA <=> L-Malyl-CoA. Reaction R00473 (mcl2, mcl1), as in step 10 of module M00373.
(13) L-Malyl-CoA => (S)-Malate. Reaction R10612 (RLO149_c030880), as in step 11 of module M00373.
(14) (S)-Malate <=> Oxaloacetate. (S)-Malate + NAD+ <=> Oxaloacetate + NADH + H+ (R00342, EC 1.1.1.37). Catalysed by malate dehydrogenase: mdh (RLO149_c030910).

## Further reactions
- 2-Phosphoglycolate => Glycolate. 2-Phosphoglycolate + H2O <=> Glycolate + Orthophosphate (R01334, EC 3.1.3.18). Catalysed by phosphoglycolate phosphatase: RLO149_c020260, RLO149_c026730, RLO149_c025200, RLO149_c033390.
- Glycolate + Oxygen <=> Glyoxylate + Hydrogen peroxide (R00475, EC 1.1.3.15). Catalysed by glycolate dehydrogenase FAD-linked subunit: glcD (RLO149_c000870); glycolate dehydrogenase FAD-binding subunit: glcE (RLO149_c000880); glycolate dehydrogenase iron-sulfur subunit: glcF (RLO149_c000890).
- Glyoxylate + L-Glutamate => 2-Oxoglutarate + Glycine. Glycine + 2-Oxoglutarate <=> Glyoxylate + L-Glutamate (R00372, EC 2.6.1.44). Catalysed by alanine-glyoxylate transaminase / serine-glyoxylate transaminase / serine-pyruvate transaminase: sgaA (RLO149_c015440), RLO149_c029700.
- Glyoxylate => Glycine. L-Alanine + Glyoxylate <=> Pyruvate + Glycine (R00369, EC 2.6.1.44). Catalysed by alanine-glyoxylate transaminase / serine-glyoxylate transaminase / serine-pyruvate transaminase: sgaA, RLO149_c029700.
- Glycine => L-Serine. 5,10-Methylenetetrahydrofolate + Glycine + H2O <=> Tetrahydrofolate + L-Serine (R00945, EC 2.1.2.1). Catalysed by glycine hydroxymethyltransferase: glyA1 (RLO149_c004470), glyA2 (RLO149_c036790).
- L-Serine + Glyoxylate <=> Hydroxypyruvate + Glycine (R00588, EC 2.6.1.45). Catalysed by alanine-glyoxylate transaminase / serine-glyoxylate transaminase / serine-pyruvate transaminase: sgaA, RLO149_c029700.
- Hydroxypyruvate => D-Glycerate. D-Glycerate + NAD+ <=> Hydroxypyruvate + NADH + H+ (R01388, EC 1.1.1.26, 1.1.1.81). Catalysed by glyoxylate reductase: gyaR3 (RLO149_c027950); glyoxylate/hydroxypyruvate reductase: RLO149_c035760.
- Hydroxypyruvate => D-Glycerate. D-Glycerate + NADP+ <=> Hydroxypyruvate + NADPH + H+ (R01392, EC 1.1.1.79, 1.1.1.81). Catalysed by glyoxylate/hydroxypyruvate reductase: RLO149_c035760.
- Glycine => Ammonia. Glycine + Tetrahydrofolate + NAD+ <=> 5,10-Methylenetetrahydrofolate + Ammonia + CO2 + NADH + H+ (R01221, EC 1.4.1.27). Catalysed by glycine cleavage system P protein (glycine dehydrogenase): gcvP (RLO149_c035570); dihydrolipoyl dehydrogenase: RLO149_c007920, lpd1 (RLO149_c014350), lpd2 (RLO149_c031040); glycine cleavage system T protein (aminomethyltransferase): RLO149_c005880, RLO149_c005760, gcvT (RLO149_c035590); glycine cleavage system H protein: gcvH (RLO149_c035580).
- (S)-Malate <=> Glyoxylate. (S)-Malate + CoA <=> Acetyl-CoA + H2O + Glyoxylate (R00472, EC 2.3.3.9). Catalysed by malate synthase: glcB (RLO149_c025420).
- L-Aspartate + Glyoxylate => Glycine + Oxaloacetate. Glycine + Oxaloacetate <=> Glyoxylate + L-Aspartate (R00373, EC 2.6.1.35). Catalysed by glycine---oxaloacetate transaminase: sgaA.
- Formate <=> CO2. Formate + NAD+ <=> H+ + CO2 + NADH (R00519, EC 1.17.1.9). Catalysed by formate dehydrogenase major subunit: fdhA (RLO149_c015390), fdh (RLO149_c038420); formate dehydrogenase iron-sulfur subunit: fdhB (RLO149_c015400); formate dehydrogenase subunit gamma: RLO149_c015410; formate dehydrogenase beta subunit: nuoEF (RLO149_c010280).
- (S)-Malate => L-Malyl-CoA. ATP + (S)-Malate + CoA <=> ADP + Orthophosphate + L-Malyl-CoA (R01256, EC 6.2.1.9). Catalysed by malate-CoA ligase subunit alpha: mtkB (RLO149_c036810); malate-CoA ligase subunit beta: mtkA (RLO149_c036820).
- Glycolate <=> Glyoxylate. Glycolate + NADP+ <=> Glyoxylate + NADPH + H+ (R00465, EC 1.1.1.79). Catalysed by glyoxylate/hydroxypyruvate reductase: RLO149_c035760.
- Glycolate => Glyoxylate. Glycolate + Acceptor <=> Glyoxylate + Reduced acceptor (R00476, EC 1.1.99.14). Catalysed by glycolate dehydrogenase FAD-linked subunit: glcD; glycolate dehydrogenase FAD-binding subunit: glcE; glycolate dehydrogenase iron-sulfur subunit: glcF.
- Glycolate <=> Glyoxylate. Glycolate + NAD+ <=> Glyoxylate + NADH + H+ (R00717, EC 1.1.1.26). Catalysed by glyoxylate reductase: gyaR3.
- L-Glutamate => L-Glutamine. ATP + L-Glutamate + Ammonia <=> ADP + Orthophosphate + L-Glutamine (R00253, EC 6.3.1.2). Catalysed by glutamine synthetase: RLO149_c009890, RLO149_c009910, RLO149_c013070, glnA (RLO149_c019860), RLO149_c032050.
- D-Glycerate => 2-Phospho-D-glycerate. D-Glycerate + ATP <=> 2-Phospho-D-glycerate + ADP (R08572, EC 2.7.1.165). Catalysed by glycerate 2-kinase: ttuD (RLO149_c011250).
- Acetate => Acetyl-CoA. ATP + Acetate + CoA <=> AMP + Diphosphate + Acetyl-CoA (R00235, EC 6.2.1.1). Catalysed by acetyl-CoA synthetase: acsA1 (RLO149_c003120), acsA2 (RLO149_c021660).
- 4-Hydroxy-2-oxoglutarate <=> Pyruvate + Glyoxylate (R00470, EC 4.1.3.42). Catalysed by 2-dehydro-3-deoxyphosphogluconate aldolase / (4S)-4-hydroxy-2-oxoglutarate aldolase: kdgA (RLO149_c015620).
- N-Formylderivatives => Formate. Formamide + H2O <=> Formate + Ammonia (R00524, EC 3.5.1.49). Catalysed by formamidase: fmdA (RLO149_c009550), amiF (RLO149_c040080).
- N-Formylderivatives => Formate. N-Formyl-L-glutamate + H2O <=> Formate + L-Glutamate (R00525, EC 3.5.1.68). Catalysed by N-formylglutamate deformylase: RLO149_c012050, hutG (RLO149_c007710).
- N-Formylderivatives => Formate. L-Formylkynurenine + H2O <=> Formate + L-Kynurenine (R01959, EC 3.5.1.9). Catalysed by arylformamidase: RLO149_c040900, RLO149_c001390.

## Modules complete in this genome
- Ethylmalonyl pathway (M00373)
- Propanoyl-CoA metabolism, propanoyl-CoA => succinyl-CoA (M00741)
- Glycine cleavage system (M00621)
